Organism: Alteromonas confluentis. Proteins placed by automatic annotation (unreviewed entries).

Sub-pathway: L-leucine from 3-methyl-2-oxobutanoate
Step 1 of 4: 2-isopropylmalate synthase (EC 2.3.3.13). Genes: leuA (BFC18_20150, A0A1E7Z6K2), leuA (BFC18_03870, A0A1E7ZFX1)
  3-methyl-2-oxobutanoate + acetyl-CoA + H2O = (2S)-2-isopropylmalate + CoA + H(+) [RHEA:21524]
Step 2 of 4: 3-isopropylmalate dehydratase (EC 4.2.1.33). Genes: leuC (BFC18_20160, A0A1E7Z681), leuD (BFC18_20165, A0A1E7Z6N4)
  (2R,3S)-3-isopropylmalate = (2S)-2-isopropylmalate [RHEA:32287]
Step 3 of 4: 3-isopropylmalate dehydrogenase (EC 1.1.1.85). Genes: leuB (BFC18_20155, A0A1E7Z6F4)
  (2R,3S)-3-isopropylmalate + NAD(+) = 4-methyl-2-oxopentanoate + CO2 + NADH [RHEA:32271]
Step 4 of 4: branched-chain-amino-acid transaminase (EC 2.6.1.42). Genes: BFC18_05680 (A0A1E7ZEL4)
  L-isoleucine + 2-oxoglutarate = (S)-3-methyl-2-oxopentanoate + L-glutamate [RHEA:24801]
  L-leucine + 2-oxoglutarate = 4-methyl-2-oxopentanoate + L-glutamate [RHEA:18321]
  L-valine + 2-oxoglutarate = 3-methyl-2-oxobutanoate + L-glutamate [RHEA:24813]

Pathway: L-leucine biosynthesis (amino-acid biosynthesis) in Alteromonas confluentis.
